EMBL GEMs Rhizobium etli CFN 42: Murein Recycling
Organism: Rhizobium etli CFN 42
29 reactions and 25 genes.
The model file names no subsystems; reactions are grouped by the subsystem or pathway that their identifiers have in BiGG, VMH, KEGG or MetaCyc, so a group may be only a fragment of its pathway.

1. Murein D,D-endopeptidase (murein5px4p) (periplasm) (MDDEP3pp)
   H2O + Two disacharide linked murein units, pentapeptide crosslinked tetrapeptide (A2pm->D-ala) (middle of chain) => Two linked disacharide pentapeptide and tetrapeptide murein units (uncrosslinked, middle of chain)  (periplasm)
   Genes: WP_011423568.1

2. Murein D,D-endopeptidase (murein4px4px4p) (periplasm) (MDDEP4pp)
   H2O + Three disacharide linked murein units (tetrapeptide crosslinked tetrapeptide (A2pm->D-ala) & tetrapeptide corsslinked tetrapeptide (A2pm->D-ala)) (middle of chain) => Three disacharide linked murein units (tetrapeptide crosslinked tetrapeptide (A2pm->D-ala), one uncrosslinked tetrapaptide) (middle of chain)  (periplasm)
   Genes: WP_011423568.1

3. Murein lytic transglycosylase (murein4px4p4p) (periplasm) (MLTGY4pp)
   Three disacharide linked murein units (tetrapeptide crosslinked tetrapeptide (A2pm->D-ala), one uncrosslinked tetrapaptide) (middle of chain) => N-Acetyl-D-glucosamine(anhydrous)N-Acetylmuramyl-tetrapeptide + Two disacharide linked murein units, tetrapeptide corsslinked tetrapeptide (A2pm->D-ala) (middle of chain)  (periplasm)
   Genes: WP_011423517.1 or WP_011424716.1 or WP_011425084.1 or WP_011426104.1 or WP_011426109.1 or WP_042117667.1

4. N-Acetyl-D-glucosamine(anhydrous)N-Acetylmuramyl-tetrapeptide amidase (periplasm) (AGM4PApp)
   N-Acetyl-D-glucosamine(anhydrous)N-Acetylmuramyl-tetrapeptide + H2O => L-alanine-D-glutamate-meso-2,6-diaminoheptanedioate-D-alanine + N-Acetyl-D-glucosamine(anhydrous)N-Acetylmuramic acid  (periplasm)
   Genes: WP_042118261.1

5. Tetrapeptide (LalaDgluMdapDala) transport via ABC system (periplasm) (4PEPTabcpp)
   ATP [cytosol] + H2O [cytosol] + L-alanine-D-glutamate-meso-2,6-diaminoheptanedioate-D-alanine [periplasm] => L-alanine-D-glutamate-meso-2,6-diaminoheptanedioate-D-alanine [cytosol] + ADP [cytosol] + H+ [cytosol] + Phosphate [cytosol]
   Genes: (WP_011426332.1 and WP_011426333.1 and WP_011426334.1 and WP_011426335.1 and WP_011426336.1) or (WP_011426332.1 and WP_011426333.1 and WP_011426334.1 and WP_011426335.1 and WP_011427502.1)

6. Tetrapeptide L,D-carboxypeptidase (4PCP)
   L-alanine-D-glutamate-meso-2,6-diaminoheptanedioate-D-alanine + H2O => L-alanine-D-glutamate-meso-2,6-diaminoheptanedioate + D-Alanine  (cytosol)

7. L-alanyl-gamma-D-glutamyl-meso-diaminopimelate hydrolase (LADGMDH)
   L-alanine-D-glutamate-meso-2,6-diaminoheptanedioate + H2O => Meso-2,6-Diaminoheptanedioate + L-alanine-D-glutamate  (cytosol)

8. L-alanyl-gamma-glutamate epimerase (ALAGLUE), EC 5.1.1.20
   L-alanine-D-glutamate <=> L-alanine-L-glutamate  (cytosol)
   Genes: WP_011425609.1

9. L-alanyl-gamma-L-glutamate peptidase (LALGP), EC 3.4.13.18
   L-alanine-L-glutamate + H2O => L-Alanine + L-Glutamate  (cytosol)

10. UDP-N-acetylmuramate:L-alanyl-gamma-D-glutamyl-meso-diaminopimelate ligase (UM3PL)
   L-alanine-D-glutamate-meso-2,6-diaminoheptanedioate + ATP + UDP-N-acetylmuramate => ADP + H+ + Phosphate + UDP-N-acetylmuramoyl-L-alanyl-D-gamma-glutamyl-meso-2,6-diaminopimelate  (cytosol)

11. GlcNAc-anhMurNAc tetrapeptide transport in via proton symport (periplasm) (AGM4Pt2pp)
   N-Acetyl-D-glucosamine(anhydrous)N-Acetylmuramyl-tetrapeptide [periplasm] + H+ [periplasm] => N-Acetyl-D-glucosamine(anhydrous)N-Acetylmuramyl-tetrapeptide [cytosol] + H+ [cytosol]

12. N-Acetyl-D-glucosamine(anhydrous)N-Acetylmuramyl-tetrapeptide amidase (AGM4PA)
   N-Acetyl-D-glucosamine(anhydrous)N-Acetylmuramyl-tetrapeptide + H2O => L-alanine-D-glutamate-meso-2,6-diaminoheptanedioate-D-alanine + N-Acetyl-D-glucosamine(anhydrous)N-Acetylmuramic acid  (cytosol)
   Genes: WP_020921804.1

13. N-Acetyl-D-glucosamine(anhydrous)N-Acetylmuramyl beta -1,4-N-acetylglucosaminidase (AGMH)
   N-Acetyl-D-glucosamine(anhydrous)N-Acetylmuramic acid + H2O => N-Acetyl-D-glucosamine + 1,6-anhydrous-N-Acetylmuramate  (cytosol)
   Genes: WP_011428187.1 or WP_042119237.1

14. N-acetylglucosamine kinase (ACGAMK), EC 2.7.1.59
   N-Acetyl-D-glucosamine + ATP => N-Acetyl-D-glucosamine 6-phosphate + ADP + H+  (cytosol)
   Genes: WP_042119040.1

15. 1,6-anhydrous-N-Acetylmuramate kinase (ANHMK)
   1,6-anhydrous-N-Acetylmuramate + ATP + H2O => N-acetylmuramate 6-phosphate + ADP + H+  (cytosol)
   Genes: WP_011425517.1

16. N-Acetyl-D-glucosamine(anhydrous)N-Acetylmuramyl-tetrapeptide beta -1,4-N-acetylglucosaminidase (AGM4PH)
   N-Acetyl-D-glucosamine(anhydrous)N-Acetylmuramyl-tetrapeptide + H2O => N-Acetyl-D-glucosamine + 1,6-anhydrous-N-Acetylmuramyl-tetrapeptide  (cytosol)
   Genes: WP_011428187.1 or WP_042119237.1

17. Anhydrous-N-Acetylmuramyl-tetrapeptide amidase (AM4PA)
   1,6-anhydrous-N-Acetylmuramyl-tetrapeptide + H2O => L-alanine-D-glutamate-meso-2,6-diaminoheptanedioate-D-alanine + 1,6-anhydrous-N-Acetylmuramate  (cytosol)
   Genes: WP_020921804.1

18. Murein D,D-endopeptidase (murein4px4p) (periplasm) (MDDEP1pp)
   H2O + Two disacharide linked murein units, tetrapeptide corsslinked tetrapeptide (A2pm->D-ala) (middle of chain) => Two linked disacharide tetrapeptide murein units (uncrosslinked, middle of chain)  (periplasm)
   Genes: WP_011423568.1

19. Murein lytic transglycosylase (murein4p4p) (periplasm) (MLTGY1pp)
   Two linked disacharide tetrapeptide murein units (uncrosslinked, middle of chain) => 2 N-Acetyl-D-glucosamine(anhydrous)N-Acetylmuramyl-tetrapeptide  (periplasm)
   Genes: WP_011423517.1 or WP_011424716.1 or WP_011425084.1 or WP_011426104.1 or WP_011426109.1 or WP_042117667.1

20. Murein L,D-endopeptidase (murein3px3p) (periplasm) (MLDEP1pp)
   H2O + Two disacharide linked murein units, tripeptide crosslinked tripeptide (A2pm->A2pm) (middle of chain) => Two linked disacharide tripeptide murein units (uncrosslinked, middle of chain)  (periplasm)
   Genes: WP_011423781.1 or WP_011424325.1 or WP_011427260.1 or WP_042118528.1 or WP_042119108.1

21. Murein lytic transglycosylase (murein3p3p) (periplasm) (MLTGY3pp)
   Two linked disacharide tripeptide murein units (uncrosslinked, middle of chain) => 2 N-Acetyl-D-glucosamine(anhydrous)N-Acetylmuramyl-tripeptide  (periplasm)
   Genes: WP_011423517.1 or WP_011424716.1 or WP_011425084.1 or WP_011426104.1 or WP_011426109.1 or WP_042117667.1

22. N-Acetyl-D-glucosamine(anhydrous)N-Acetylmuramyl-tripeptide amidase (periplasm) (AGM3PApp)
   N-Acetyl-D-glucosamine(anhydrous)N-Acetylmuramyl-tripeptide + H2O => L-alanine-D-glutamate-meso-2,6-diaminoheptanedioate + N-Acetyl-D-glucosamine(anhydrous)N-Acetylmuramic acid  (periplasm)
   Genes: WP_042118261.1

23. Tripeptide (LalaDgluMdap) transport via ABC system (periplasm) (3PEPTabcpp)
   ATP [cytosol] + H2O [cytosol] + L-alanine-D-glutamate-meso-2,6-diaminoheptanedioate [periplasm] => L-alanine-D-glutamate-meso-2,6-diaminoheptanedioate [cytosol] + ADP [cytosol] + H+ [cytosol] + Phosphate [cytosol]
   Genes: (WP_011426332.1 and WP_011426333.1 and WP_011426334.1 and WP_011426335.1 and WP_011426336.1) or (WP_011426332.1 and WP_011426333.1 and WP_011426334.1 and WP_011426335.1 and WP_011427502.1)

24. GlcNAc-anhMurNAc tripeptide transport in via proton symport (periplasm) (AGM3Pt2pp)
   N-Acetyl-D-glucosamine(anhydrous)N-Acetylmuramyl-tripeptide [periplasm] + H+ [periplasm] => N-Acetyl-D-glucosamine(anhydrous)N-Acetylmuramyl-tripeptide [cytosol] + H+ [cytosol]

25. N-Acetyl-D-glucosamine(anhydrous)N-Acetylmuramyl-tripeptide amidase (AGM3PA)
   N-Acetyl-D-glucosamine(anhydrous)N-Acetylmuramyl-tripeptide + H2O => L-alanine-D-glutamate-meso-2,6-diaminoheptanedioate + N-Acetyl-D-glucosamine(anhydrous)N-Acetylmuramic acid  (cytosol)
   Genes: WP_020921804.1

26. N-Acetyl-D-glucosamine(anhydrous)N-Acetylmuramyl-tripeptide beta -1,4-N-acetylglucosaminidase (AGM3PH)
   N-Acetyl-D-glucosamine(anhydrous)N-Acetylmuramyl-tripeptide + H2O => N-Acetyl-D-glucosamine + 1,6-anhydrous-N-Acetylmuramyl-tripeptide  (cytosol)
   Genes: WP_011428187.1 or WP_042119237.1

27. Anhydrous-N-Acetylmuramyl-tripeptide amidase (AM3PA)
   1,6-anhydrous-N-Acetylmuramyl-tripeptide + H2O => L-alanine-D-glutamate-meso-2,6-diaminoheptanedioate + 1,6-anhydrous-N-Acetylmuramate  (cytosol)
   Genes: WP_020921804.1

28. Murein L,D-endopeptidase (murein5px3p) (periplasm) (MLDEP2pp)
   H2O + Two disacharide linked murein units, pentapeptide corsslinked tripeptide (A2pm->A2pm) (middle of chain) => Two linked disacharide pentapeptide and tripeptide murein units (uncrosslinked, middle of chain)  (periplasm)
   Genes: WP_011423781.1 or WP_011424325.1 or WP_011427260.1 or WP_042118528.1 or WP_042119108.1

29. Murein lytic transglycosylase (murein4p3p) (periplasm) (MLTGY2pp)
   Two linked disacharide tetrapeptide and tripeptide murein units (uncrosslinked, middle of chain) => N-Acetyl-D-glucosamine(anhydrous)N-Acetylmuramyl-tripeptide + N-Acetyl-D-glucosamine(anhydrous)N-Acetylmuramyl-tetrapeptide  (periplasm)
   Genes: WP_011423517.1 or WP_011424716.1 or WP_011425084.1 or WP_011426104.1 or WP_011426109.1 or WP_042117667.1

Genes: WP_011426332.1, WP_011426333.1, WP_011426334.1, WP_011426335.1, WP_011426336.1, WP_011427502.1, WP_042119040.1, WP_020921804.1, WP_042118261.1, WP_011428187.1, WP_042119237.1, WP_011425609.1, WP_011425517.1, WP_011423568.1, WP_011423781.1, WP_011424325.1, WP_011427260.1, WP_042118528.1, WP_042119108.1, WP_011423517.1, WP_011424716.1, WP_011425084.1, WP_011426104.1, WP_011426109.1, WP_042117667.1